Gluconeogenesis in Thiomicrorhabdus indica 13-15A

Genome GCF_004293625.1 (Gammaproteobacteria); 3 of 6 orthologous groups present.

- PpsA, Phosphoenolpyruvate synthase/pyruvate phosphate dikinase (COG0574; EC 2.7.9.1;EC 2.7.9.2): D9T12_RS03635 (WP_130536901.1, 812 aa)
  pyruvate + phosphate + ATP = phosphoenolpyruvate + AMP + diphosphate + H(+); pyruvate + ATP + H2O = phosphoenolpyruvate + AMP + phosphate + 2 H(+)
- Fbp, Fructose-1,6-bisphosphatase (COG0158; EC 3.1.3.11): D9T12_RS08855 (WP_130537838.1, 323 aa)
  beta-D-fructose 1,6-bisphosphate + H2O = beta-D-fructose 6-phosphate + phosphate
- SuhB, Archaeal fructose-1,6-bisphosphatase (COG0483; EC 3.1.3.11): D9T12_RS03290 (WP_130536840.1, 272 aa), D9T12_RS03970 (WP_130536961.1, 266 aa)
  beta-D-fructose 1,6-bisphosphate + H2O = beta-D-fructose 6-phosphate + phosphate
Not found in this genome: PckA (COG1866), PckG (COG1274), FbpC (COG3855)
